A KEGG organism pathway
Organism: Paenibacillus protaetiae (Prokaryotes > Bacteria > Bacilli > Paenibacillus)
Projected from a reference pathway through KEGG orthologs, so not all of it need apply to this organism.

[Reaction sequence 1]
1) L-Valine <=> 3-Methyl-2-oxobutanoic acid. L-Valine + 2-Oxoglutarate <=> 3-Methyl-2-oxobutanoic acid + L-Glutamate (R01214, EC 2.6.1.42). Catalysed by branched-chain amino acid aminotransferase: ET464_15800.
2) 3-Methyl-2-oxobutanoic acid => 2-Dehydropantoate. 5,10-Methylenetetrahydrofolate + 3-Methyl-2-oxobutanoic acid + H2O <=> Tetrahydrofolate + 2-Dehydropantoate (R01226, EC 2.1.2.11). Catalysed by 3-methyl-2-oxobutanoate hydroxymethyltransferase: panB (ET464_06715).
3) 2-Dehydropantoate <=> (R)-Pantoate. (R)-Pantoate + NADP+ <=> 2-Dehydropantoate + NADPH + H+ (R02472, EC 1.1.1.169). Catalysed by 2-dehydropantoate 2-reductase: ET464_02445.
4) New starting compound: L-Aspartate => beta-Alanine. L-Aspartate <=> beta-Alanine + CO2 (R00489, EC 4.1.1.11). Catalysed by aspartate 1-decarboxylase: panD (ET464_06705).
5) (R)-Pantoate + beta-Alanine => Pantothenate. ATP + (R)-Pantoate + beta-Alanine <=> AMP + Diphosphate + Pantothenate (R02473, EC 6.3.2.1). Catalysed by pantoate--beta-alanine ligase: ET464_06710.

[Further reactions]
D-4'-Phosphopantothenate => (R)-4'-Phosphopantothenoyl-L-cysteine. CTP + D-4'-Phosphopantothenate + L-Cysteine <=> CMP + Diphosphate + (R)-4'-Phosphopantothenoyl-L-cysteine (R04231, EC 6.3.2.5). Catalysed by phosphopantothenoylcysteine decarboxylase / phosphopantothenate---cysteine ligase: coaBC (ET464_03145).
(R)-4'-Phosphopantothenoyl-L-cysteine => Pantetheine 4'-phosphate. (R)-4'-Phosphopantothenoyl-L-cysteine <=> Pantetheine 4'-phosphate + CO2 (R03269, EC 4.1.1.36). Catalysed by phosphopantothenoylcysteine decarboxylase / phosphopantothenate---cysteine ligase: coaBC.
Pantetheine 4'-phosphate <=> Dephospho-CoA. ATP + Pantetheine 4'-phosphate <=> Diphosphate + Dephospho-CoA (R03035, EC 2.7.7.3). Catalysed by pantetheine-phosphate adenylyltransferase: ET464_03355.
Dephospho-CoA => CoA. ATP + Dephospho-CoA <=> ADP + CoA (R00130, EC 2.7.1.24). Catalysed by dephospho-CoA kinase: ET464_09225.
3-Aminopropanal => beta-Alanine. 3-Aminopropanal + NAD+ + H2O <=> beta-Alanine + NADH + H+ (R00904, EC 1.2.1.3). Catalysed by aldehyde dehydrogenase (NAD+): ET464_04485.
CoA + Apo-[acyl-carrier protein] => Acyl-carrier protein + Adenosine 3',5'-bisphosphate. CoA + Apo-[acyl-carrier protein] <=> Adenosine 3',5'-bisphosphate + Acyl-carrier protein (R01625, EC 2.7.8.7). Catalysed by holo-[acyl-carrier protein] synthase: acpS (ET464_18675).
Pyruvate => (S)-2-Acetolactate. (S)-2-Acetolactate + CO2 <=> 2 Pyruvate (R00226, EC 2.2.1.6). Catalysed by acetolactate synthase I/II/III large subunit: ilvB (ET464_10040); acetolactate synthase I/III small subunit: ilvN (ET464_10035).
(S)-2-Acetolactate => (R)-2,3-Dihydroxy-3-methylbutanoate. (R)-2,3-Dihydroxy-3-methylbutanoate + NADP+ <=> (S)-2-Acetolactate + NADPH + H+ (R04439, EC 1.1.1.86). Catalysed by ketol-acid reductoisomerase: ilvC (ET464_10030).
(R)-2,3-Dihydroxy-3-methylbutanoate => 3-Methyl-2-oxobutanoic acid. (R)-2,3-Dihydroxy-3-methylbutanoate <=> 3-Methyl-2-oxobutanoic acid + H2O (R04441, EC 4.2.1.9). Catalysed by dihydroxy-acid dehydratase: ilvD (ET464_01255).

The pathway described above: Pantothenate and CoA biosynthesis - Paenibacillus protaetiae
KEGG pathway pprt00770
Class: Metabolism > Metabolism of cofactors and vitamins

[Modules complete in this genome]
Valine/isoleucine biosynthesis, pyruvate => valine / 2-oxobutanoate => isoleucine (M00019)
Pantothenate biosynthesis, valine/L-aspartate => pantothenate (M00119)
